Organism: Lotus japonicus
Source: MapMan bin assignment (MapMan store resource 543)

Genes assigned to this bin (4):
lotjagi3g1v0037600, lotjagi3g1v0042500, lotjagi3g1v0142500, lotjagi3g1v0157100

MapMan bin: External stimuli response > temperature > cold response > cold-responsive protein kinase (CRPK)
Identifier: 26.4.3.3
Parent bin: External stimuli response > temperature > cold response
